Dopaminergic synapse - Leptonychotes weddellii (Weddell seal)
KEGG pathway lww04728
Organism: Leptonychotes weddellii (Weddell seal) (Eukaryotes > Animals > Mammals > Carnivora)
Projected from a reference pathway through KEGG orthologs, so not all of it need apply to this organism.
Class: Organismal Systems > Nervous system

## Interactions and regulation (reference wiring, genes placed by orthology)
  Key: -> activation, -| inhibition, => induced expression, =| repressed expression, --- binding, -+- dissociation, ..> indirect effect, -/- lost interaction, ... state change.
  Dopamine -> DRD2; DRD1; DRD5; DRD3/DRD4
  DRD2 -| TH (indirect effect)
  DRD5 -> GNAQ; GNAL/102742813 [GNAS]/102743109 [GNAS]
  GNAQ -> PLCB1 group (PLCB1, PLCB2, PLCB3, PLCB4)
  PLCB1 group -> D-myo-Inositol 1,4,5-trisphosphate; Diacylglycerol
  D-myo-Inositol 1,4,5-trisphosphate -> ITPR1/ITPR2/ITPR3
  Diacylglycerol -> PRKCB/PRKCG
  PRKCB/PRKCG -> FOS
  DRD1 -> GNAQ; GNAL/102742813 [GNAS]/102743109 [GNAS]
  DRD1 --- CALY
  DRD2 -> SLC6A3
  DRD2 -> GNAI1 group (GNAI1, GNAI2, GNAI3, GNAO1, GNB1, GNB2, GNB3, GNB4, GNB5, GNG2, GNG3, GNG4, GNG5, GNG7, GNG8, GNG10, GNG11, GNG12, GNG14, GNG13, GNGT1, GNGT2, 102745475 [GNB1], 102735164 [GNG5], 102748197 [GNG5]); the complex of ARRB1/ARRB2 + PPP2CB group (PPP2CB, PPP2R1A, PPP2R1B, PPP2R2D, PPP2R2C, PPP2R2A, PPP2R3A, PPP2R3C, PPP2R3B, PPP2R5E, PPP2R5B, PPP2R5C, PPP2R5A, PPP2R5D)
  GNAI1 group -> KCNJ3 group (KCNJ3, KCNJ6, KCNJ9, KCNJ5); PLCB1 group
  GNAI1 group -| 102728737 [SCN1A]
  DRD3/DRD4 -> GNAI1 group
  3',5'-Cyclic AMP -> PRKACB/PRKACA
  PRKACB/PRKACA -> CREB1 group (CREB1, ATF2, ATF4, CREB3L2, CREB3, CREB3L4, CREB3L3, CREB3L1, ATF6B); PPP1R1B; CACNA1D; GRIN2A/GRIN2B; GRIA1 group (GRIA1, GRIA2, GRIA3, GRIA4) (phosphorylation)
  PRKACB/PRKACA -> MAPK12 group (MAPK12, MAPK11, MAPK14, MAPK13, MAPK10, MAPK8) (indirect effect)
  PRKACB/PRKACA -| 102728737 [SCN1A] (phosphorylation)
  MAPK12 group -> FOS
  PPP1R1B -| PPP1CB/PPP1CA/PPP1CC
  PPP1CB/PPP1CA/PPP1CC -| CACNA1D; GRIN2A/GRIN2B; GRIA1 group (dephosphorylation)
  Calcium cation -> CALML5 group (CALML5, CALML4, CALM3, CALML6, CALM1, CALM2, 102726108 [CALM], 102736921 [CALM], 102736922 [CALM], 102738071 [CALM], 102738351 [CALM], 102750042 [CALM]); PRKCB/PRKCG; CREB1 group
  CALML5 group -> PPP3CC/PPP3CB/PPP3CA; CAMK2G group (CAMK2G, CAMK2B, CAMK2A, CAMK2D)
  PPP3CC/PPP3CB/PPP3CA -| PPP1R1B; CACNA1D (dephosphorylation)
  PPP2CB group -| AKT3/AKT2/AKT1 (dephosphorylation)
  AKT3/AKT2/AKT1 -| GSK3A/GSK3B (phosphorylation)
  GSK3A/GSK3B -| GRIN2A/GRIN2B; the complex of KIF5A/KIF5C/KIF5B + GRIA1 group (indirect effect)
  GSK3A/GSK3B -> the complex of CLOCK + BMAL1 (indirect effect)

## Genes
  MAOB (102745259): amine oxidase [flavin-containing] B [K00274; EC 1.4.3.4]
  102745568: amine oxidase [flavin-containing] A [K00274; EC 1.4.3.4]
  TH (102748225): tyrosine 3-monooxygenase [K00501; EC 1.14.16.2]
  COMT (102729904): catechol O-methyltransferase [K00545; EC 2.1.1.6]
  102731602: transmembrane O-methyltransferase [K00545; EC 2.1.1.6]
  DDC (102742887): aromatic-L-amino-acid decarboxylase [K01593; EC 4.1.1.28, 4.1.1.105]
  102726108: calmodulin-like [K02183]
  CALML5 (102726280): calmodulin-like protein 5 [K02183]
  CALML4 (102730620): LOW QUALITY PROTEIN: calmodulin-like protein 4 [K02183]
  CALM3 (102731712): calmodulin-3 [K02183]
  CALML6 (102732458): calmodulin-like protein 6 [K02183]
  CALM1 (102735924): calmodulin-1 [K02183]
  102736921: calmodulin-like [K02183]
  102736922: calmodulin-like [K02183]
  102738071: calmodulin-like [K02183]
  102738351: calmodulin-like [K02183]
  CALM2 (102738889): calmodulin-2 [K02183]
  102750042: calmodulin-like protein 3 [K02183]
  CLOCK (102748823): LOW QUALITY PROTEIN: circadian locomoter output cycles protein kaput [K02223; EC 2.3.1.48]
  BMAL1 (102749192): aryl hydrocarbon receptor nuclear translocator-like protein 1 [K02296]
  GSK3B (102742516): glycogen synthase kinase-3 beta isoform X1 [K03083; EC 2.7.11.26]
  PPP2R1A (102732031): serine/threonine-protein phosphatase 2A 65 kDa regulatory subunit A alpha isoform isoform X1 [K03456]
  PPP2R1B (102748566): serine/threonine-protein phosphatase 2A 65 kDa regulatory subunit A beta isoform isoform X1 [K03456]
  DRD1 (102733361): D(1A) dopamine receptor [K04144]
  DRD2 (102744630): D(2) dopamine receptor [K04145]
  DRD3 (102738050): dopamine receptor D3 [K04146]
  DRD4 (102742999): dopamine receptor D4 [K04147]
  PRKACB (102729236): cAMP-dependent protein kinase catalytic subunit beta isoform X1 [K04345; EC 2.7.11.11]
  PRKACA (102735449): cAMP-dependent protein kinase catalytic subunit alpha isoform X1 [K04345; EC 2.7.11.11]
  GNG12 (102736718): guanine nucleotide-binding protein G(I)/G(S)/G(O) subunit gamma-12 [K04347]
  GNG14 (102748147): putative guanine nucleotide-binding protein G(I)/G(S)/G(O) subunit gamma-14 [K04347]
  PPP3CC (102739246): serine/threonine-protein phosphatase 2B catalytic subunit gamma isoform [K04348; EC 3.1.3.16]
  PPP3CB (102743467): serine/threonine-protein phosphatase 2B catalytic subunit beta isoform [K04348; EC 3.1.3.16]
  PPP3CA (102747867): serine/threonine-protein phosphatase 2B catalytic subunit alpha isoform isoform X1 [K04348; EC 3.1.3.16]
  PPP2R2D (102730629): serine/threonine-protein phosphatase 2A 55 kDa regulatory subunit B delta isoform [K04354]
  PPP2R2C (102731291): protein phosphatase 2, regulatory subunit B, gamma [K04354]
  PPP2R2A (102732583): serine/threonine-protein phosphatase 2A 55 kDa regulatory subunit B alpha isoform isoform X1 [K04354]
  ATF4 (102744591): cyclic AMP-dependent transcription factor ATF-4 [K04374]
  FOS (102727855): proto-oncogene protein c-fos [K04379]
  PPP2CB (102741460): serine/threonine-protein phosphatase 2A catalytic subunit beta isoform [K04382; EC 3.1.3.16]
  ARRB1 (102726331): beta-arrestin [K04439]
  ARRB2 (102732613): beta-arrestin [K04439]
  MAPK10 (102733548): mitogen-activated protein kinase 10 isoform X1 [K04440; EC 2.7.11.24]
  MAPK8 (102739504): mitogen-activated protein kinase 8 isoform X1 [K04440; EC 2.7.11.24]
  MAPK12 (102725695): mitogen-activated protein kinase 12 [K04441; EC 2.7.11.24]
  MAPK11 (102738377): mitogen-activated protein kinase 11 [K04441; EC 2.7.11.24]
  MAPK14 (102746987): mitogen-activated protein kinase 14 isoform X1 [K04441; EC 2.7.11.24]
  MAPK13 (115942902): mitogen-activated protein kinase 13 [K04441; EC 2.7.11.24]
  ATF2 (102746508): cyclic AMP-dependent transcription factor ATF-2 isoform X1 [K04450]
  AKT3 (102734291): RAC-gamma serine/threonine-protein kinase isoform X1 [K04456; EC 2.7.11.1]
  AKT2 (102747309): RAC-beta serine/threonine-protein kinase isoform X1 [K04456; EC 2.7.11.1]
  AKT1 (102749871): RAC-alpha serine/threonine-protein kinase isoform X2 [K04456; EC 2.7.11.1]
  CAMK2G (102726493): calcium/calmodulin-dependent protein kinase type II subunit gamma [K04515; EC 2.7.11.17]
  CAMK2B (102732377): calcium/calmodulin-dependent protein kinase type II subunit beta [K04515; EC 2.7.11.17]
  CAMK2A (102734245): calcium/calmodulin-dependent protein kinase type II subunit alpha isoform X1 [K04515; EC 2.7.11.17]
  CAMK2D (102743812): calcium/calmodulin-dependent protein kinase type II subunit delta [K04515; EC 2.7.11.17]
  GNAO1 (102737331): guanine nucleotide-binding protein G(o) subunit alpha [K04534]
  GNB1 (102733062): guanine nucleotide-binding protein G(I)/G(S)/G(T) subunit beta-1 [K04536]
  102745475: guanine nucleotide-binding protein G(I)/G(S)/G(T) subunit beta-1 [K04536]
  GNB2 (102740677): guanine nucleotide-binding protein G(I)/G(S)/G(T) subunit beta-2 [K04537]
  GNB4 (102733448): guanine nucleotide-binding protein subunit beta-4 [K04538]
  GNB5 (102725604): guanine nucleotide-binding protein subunit beta-5 [K04539]
  GNG3 (102744808): guanine nucleotide-binding protein G(I)/G(S)/G(O) subunit gamma-3 [K04540]
  GNG4 (102747228): guanine nucleotide-binding protein G(I)/G(S)/G(O) subunit gamma-4 [K04541]
  GNG5 (102732481): guanine nucleotide-binding protein G(I)/G(S)/G(O) subunit gamma-5 [K04542]
  102735164: guanine nucleotide-binding protein G(I)/G(S)/G(O) subunit gamma-5 [K04542]
  102748197: guanine nucleotide-binding protein G(I)/G(S)/G(O) subunit gamma-5 [K04542]
  GNG7 (102749236): guanine nucleotide-binding protein G(I)/G(S)/G(O) subunit gamma-7 [K04543]
  GNG8 (102731100): guanine nucleotide-binding protein G(I)/G(S)/G(O) subunit gamma-8 [K04544]
  GNG10 (102729125): guanine nucleotide-binding protein G(I)/G(S)/G(O) subunit gamma-10 [K04545]
  GNG11 (102742669): guanine nucleotide-binding protein G(I)/G(S)/G(O) subunit gamma-11 [K04546]
  GNG13 (102739395): guanine nucleotide-binding protein G(I)/G(S)/G(O) subunit gamma-13 isoform X2 [K04547]
  GNGT1 (102743177): guanine nucleotide-binding protein G(T) subunit gamma-T1 [K04548]
  GNGT2 (102735798): guanine nucleotide-binding protein G(I)/G(S)/G(O) subunit gamma-T2 isoform X2 [K04549]
  GNAI1 (102726697): guanine nucleotide-binding protein G(i) subunit alpha-1 isoform X1 [K04630]
  GNAI2 (102749575): guanine nucleotide-binding protein G(i) subunit alpha-2 [K04630]
  GNAI3 (102750373): guanine nucleotide-binding protein G(i) subunit alpha [K04630]
  102742813: guanine nucleotide-binding protein G(s) subunit alpha [K04632]
  102743109: guanine nucleotide-binding protein G(s) subunit alpha [K04632]
  GNAL (102738541): guanine nucleotide-binding protein G(olf) subunit alpha [K04633]
  GNAQ (102731450): guanine nucleotide-binding protein G(q) subunit alpha [K04634]
  102728737: voltage-gated sodium channel type I alpha [K04833]
  CACNA1D (102731073): voltage-dependent L-type calcium channel subunit alpha-1D [K04851]
  ITPR1 (102739407): inositol 1,4,5-trisphosphate receptor type 1 [K04958]
  ITPR2 (102735685): inositol 1,4,5-trisphosphate receptor type 2 [K04959]
  ITPR3 (102745629): inositol 1,4,5-trisphosphate receptor type 3 [K04960]
  KCNJ3 (102746672): potassium inwardly-rectifying channel subfamily J member 3 [K04997]
  KCNJ5 (102731031): potassium inwardly-rectifying channel subfamily J member 5 [K04999]
  KCNJ6 (102733832): G protein-activated inward rectifier potassium channel 2 [K05000]
  KCNJ9 (102747717): potassium inwardly-rectifying channel subfamily J member 9 [K05002]
  SLC6A3 (102748609): sodium-dependent dopamine transporter [K05036]
  GRIA1 (102750204): glutamate receptor 1 [K05197]
  GRIA2 (102736769): glutamate receptor 2 [K05198]
  GRIA3 (102736531): glutamate receptor 3 [K05199]
  GRIA4 (102744586): glutamate receptor 4 [K05200]
  GRIN2A (102749455): glutamate receptor ionotropic, NMDA 2A [K05209]
  GRIN2B (102736063): glutamate receptor ionotropic, NMDA 2B [K05210]
  DRD5 (102739048): D(1B) dopamine receptor [K05840]
  PLCB1 (102736489): 1-phosphatidylinositol 4,5-bisphosphate phosphodiesterase beta-1 [K05858; EC 3.1.4.11]
  PLCB2 (102739019): 1-phosphatidylinositol 4,5-bisphosphate phosphodiesterase beta-2 isoform X1 [K05858; EC 3.1.4.11]
  PLCB3 (102750198): 1-phosphatidylinositol 4,5-bisphosphate phosphodiesterase beta-3 [K05858; EC 3.1.4.11]
  PLCB4 (102751213): 1-phosphatidylinositol 4,5-bisphosphate phosphodiesterase beta-4 [K05858; EC 3.1.4.11]
  CREB1 (102748542): cyclic AMP-responsive element-binding protein 1 isoform X1 [K05870]
  PPP1CB (102728037): serine/threonine-protein phosphatase PP1-beta catalytic subunit [K06269; EC 3.1.3.16]
  PPP1CA (102739955): serine/threonine-protein phosphatase PP1-alpha catalytic subunit [K06269; EC 3.1.3.16]
  PPP1CC (102744224): serine/threonine-protein phosphatase PP1-gamma catalytic subunit [K06269; EC 3.1.3.16]
  GNB3 (102732783): guanine nucleotide-binding protein G(I)/G(S)/G(T) subunit beta-3 isoform X1 [K07825]
  GNG2 (102725746): guanine nucleotide-binding protein G(I)/G(S)/G(O) subunit gamma-2 [K07826]
  SLC18A1 (102729274): chromaffin granule amine transporter isoform X1 [K08155]
  GSK3A (102749237): glycogen synthase kinase-3 alpha [K08822; EC 2.7.11.26]
  CREB3L2 (102735888): cyclic AMP-responsive element-binding protein 3-like protein 2 [K09048]
  CREB3 (102743115): cyclic AMP-responsive element-binding protein 3 isoform X1 [K09048]
  CREB3L4 (102744352): cyclic AMP-responsive element-binding protein 3-like protein 4 isoform X1 [K09048]
  CREB3L3 (102746287): cyclic AMP-responsive element-binding protein 3-like protein 3 isoform X2 [K09048]
  CREB3L1 (102750583): cyclic AMP-responsive element-binding protein 3-like protein 1 [K09048]
  ATF6B (102746490): cyclic AMP-dependent transcription factor ATF-6 beta [K09049]
  KIF5A (102729153): kinesin heavy chain isoform X1 [K10396; EC 5.6.1.3]
  KIF5C (102730586): kinesin heavy chain [K10396; EC 5.6.1.3]
  KIF5B (102739192): kinesin-1 heavy chain [K10396; EC 5.6.1.3]
  PPP2R3A (102725650): serine/threonine-protein phosphatase 2A regulatory subunit B'' [K11583]
  PPP2R3C (102730430): serine/threonine-protein phosphatase 2A regulatory subunit B'' [K11583]
  PPP2R3B (102734632): serine/threonine-protein phosphatase 2A regulatory subunit B'' [K11583]
  PPP2R5E (102726439): serine/threonine-protein phosphatase 2A regulatory subunit B' [K11584]
  PPP2R5B (102727753): serine/threonine-protein phosphatase 2A regulatory subunit B' [K11584]
  PPP2R5C (102732491): serine/threonine-protein phosphatase 2A regulatory subunit B' [K11584]
  PPP2R5A (102733801): serine/threonine-protein phosphatase 2A regulatory subunit B' [K11584]
  PPP2R5D (102739596): serine/threonine-protein phosphatase 2A regulatory subunit B' [K11584]
  PPP2R5B (102748458): serine/threonine-protein phosphatase 2A regulatory subunit B' [K11584]
  CALY (102725645): neuron-specific vesicular protein calcyon [K15493]
  PPP1R1B (102739774): protein phosphatase 1 regulatory subunit 1B [K15494]
  PRKCB (102732903): protein kinase C beta type [K19662; EC 2.7.11.13]
  PRKCG (102741890): protein kinase C gamma type [K19663; EC 2.7.11.13]
